A KEGG organism pathway
Organism: Osmia bicornis bicornis (red mason bee) (Eukaryotes > Animals > Insects > Hymenoptera)
The steps and any description are KEGG's general ones. This genome's genes are matched to them by orthology.

## Reactions
* 3-Methyl-2-oxobutanoic acid => L-Valine. L-Valine + 2-Oxoglutarate <=> 3-Methyl-2-oxobutanoic acid + L-Glutamate (R01214, EC 2.6.1.42). Catalysed by branched-chain amino acid aminotransferase: 114876377, Bcat (114876427).
* (S)-3-Methyl-2-oxopentanoic acid => L-Isoleucine. L-Isoleucine + 2-Oxoglutarate <=> (S)-3-Methyl-2-oxopentanoic acid + L-Glutamate (R02199, EC 2.6.1.42). Catalysed by branched-chain amino acid aminotransferase: 114876377, Bcat.
* L-Threonine => 2-Oxobutanoate. L-Threonine <=> 2-Oxobutanoate + Ammonia (R00996, EC 4.3.1.19). Catalysed by threonine dehydratase: Srr (114877822).
* L-Leucine <=> 4-Methyl-2-oxopentanoate. L-Leucine + 2-Oxoglutarate <=> 4-Methyl-2-oxopentanoate + L-Glutamate (R01090, EC 2.6.1.42). Catalysed by branched-chain amino acid aminotransferase: 114876377, Bcat.

The pathway described above: Valine, leucine and isoleucine biosynthesis - Osmia bicornis bicornis (red mason bee)
KEGG pathway obb00290
Class: Metabolism > Amino acid metabolism
